A KEGG organism pathway
Organism: Infirmifilum uzonense (Prokaryotes > Archaea > Thermoproteota > Infirmifilum)
Derived from the reference map by orthology, which does not show that the pathway is active here.

Reactions
* D-Glucose 1-phosphate => dTDP-glucose. dTTP + D-Glucose 1-phosphate <=> Diphosphate + dTDP-glucose (R02328, EC 2.7.7.24). Catalysed by glucose-1-phosphate thymidylyltransferase: MA03_01050.
* D-Glucose 1-phosphate <=> D-Glucose 6-phosphate (R08639, EC 5.4.2.2). Catalysed by phosphomannomutase / phosphoglucomutase: MA03_05525.
* D-Glucose 6-phosphate <=> 1D-myo-Inositol 3-phosphate (R07324, EC 5.5.1.4). Catalysed by myo-inositol-1-phosphate synthase: MA03_03645.
* 1D-myo-Inositol 3-phosphate => myo-Inositol. 1D-myo-Inositol 3-phosphate + H2O <=> myo-Inositol + Orthophosphate (R01187, EC 3.1.3.25). Catalysed by myo-inositol-1(or 4)-monophosphatase: MA03_00505.
* D-Glucose => D-Glucose 6-phosphate. ATP + D-Glucose <=> ADP + D-Glucose 6-phosphate (R00299, EC 2.7.1.2). Catalysed by glucokinase: MA03_05055.

Name of this pathway: Streptomycin biosynthesis - Infirmifilum uzonense
KEGG pathway thf00521
Class: Metabolism > Biosynthesis of other secondary metabolites
